AGORA2 Bacillus vallismortis DV1 F 3: Pyrimidine synthesis
Organism: Bacillus vallismortis DV1 F 3
23 reactions and 16 genes.

1. Carbamoyl-Phosphate Synthase (Glutamine-Hydrolysing), EC 6.3.5.5
   2 ATP + L-glutamine + H2O + Bicarbonate -> 2 ADP + Carbamoyl phosphate + L-glutamate + 2 H+ + phosphate  (cytosol)
   Genes: 1051502.3.1886_4.peg or 1051502.3.1887_1.peg or 1051502.3.235_1.peg or 1051502.3.236_4.peg

2. aspartate carbamoyltransferase, EC 2.1.3.2
   L-aspartate + Carbamoyl phosphate -> N-Carbamoyl-L-aspartate + H+ + phosphate  (cytosol)
   Genes: 1051502.3.238_5.peg

3. Dihydroorotase, EC 3.5.2.3
   (S)-dihydroorotate + H2O <-> N-Carbamoyl-L-aspartate + H+  (cytosol)
   Genes: 1051502.3.237_6.peg

4. CTP Synthase (Glutamine), EC 6.3.4.2
   ATP + L-glutamine + H2O + UTP -> ADP + CTP + L-glutamate + 2 H+ + phosphate  (cytosol)
   Genes: 1051502.3.1409_19.peg

5. Fumarate dependent DHORD, EC 1.3.98.1
   (S)-dihydroorotate + Fumarate -> Orotate + Succinate  (cytosol)
   Genes: 1051502.3.233_9.peg or 1051502.3.234_8.peg

6. Orotidine-5-phosphate pyrophosphate phosphoribosyltransferase, EC 2.4.2.10
   Orotate + 5-Phospho-alpha-D-ribose 1-diphosphate -> Orotidine 5-phosphate + Diphosphate  (cytosol)
   Genes: 1051502.3.231_13.peg

7. Orotidine-5-Phosphate Decarboxylase, EC 4.1.1.23
   H+ + Orotidine 5-phosphate -> CO2 + UMP  (cytosol)
   Genes: 1051502.3.232_14.peg

8. thymidine kinase GTPThymidine, EC 2.7.1.21
   GTP + Thymidine -> dTMP + GDP + H+  (cytosol)

9. Uridine Kinase (ATP:Uridine), EC 2.7.1.213, 2.7.1.48
   ATP + Uridine -> ADP + H+ + UMP  (cytosol)
   Genes: g.23549.CDS.2993

10. cytidine kinase (dCTP:Cytidine), EC 2.7.1.48
   Cytidine + dCTP -> CMP + dCDP + H+  (cytosol)
   Genes: g.23549.CDS.2993

11. cytidine kinase (dUTP:Cytidine), EC 2.7.1.48
   Cytidine + dUTP -> CMP + dUDP + H+  (cytosol)
   Genes: g.23549.CDS.2993

12. cytidine kinase (dATP:Cytidine), EC 2.7.1.48
   Cytidine + dATP -> CMP + dADP + H+  (cytosol)
   Genes: g.23549.CDS.2993

13. cytidine kinase (dGTP:Cytidine), EC 2.7.1.48
   Cytidine + dGTP -> CMP + dGDP + H+  (cytosol)
   Genes: g.23549.CDS.2993

14. cytidine kinase (dTTP:Cytidine), EC 2.7.1.48
   Cytidine + dTTP -> CMP + dTDP + H+  (cytosol)
   Genes: g.23549.CDS.2993

15. uridine kinase (GTP:Uridine), EC 2.7.1.48
   GTP + Uridine -> GDP + H+ + UMP  (cytosol)
   Genes: g.23549.CDS.2993

16. uridine kinase (ITP:Uridine), EC 2.7.1.48
   ITP(3-) + Uridine -> H+ + IDP(3-) + UMP  (cytosol)
   Genes: g.23549.CDS.2993

17. uridine kinase (UTP:Uridine), EC 2.7.1.48
   Uridine + UTP -> H+ + UDP + UMP  (cytosol)
   Genes: g.23549.CDS.2993

18. uridine kinase (dCTP:Uridine), EC 2.7.1.48
   dCTP + Uridine -> dCDP + H+ + UMP  (cytosol)
   Genes: g.23549.CDS.2993

19. uridine kinase (dUTP:Uridine), EC 2.7.1.48
   dUTP + Uridine -> dUDP + H+ + UMP  (cytosol)
   Genes: g.23549.CDS.2993

20. uridine kinase (dATP:Uridine), EC 2.7.1.48
   dATP + Uridine -> dADP + H+ + UMP  (cytosol)
   Genes: g.23549.CDS.2993

21. uridine kinase (dGTP:Uridine), EC 2.7.1.48
   dGTP + Uridine -> dGDP + H+ + UMP  (cytosol)
   Genes: g.23549.CDS.2993

22. uridine kinase (dTTP:Uridine), EC 2.7.1.48
   dTTP + Uridine -> dTDP + H+ + UMP  (cytosol)
   Genes: g.23549.CDS.2993

23. yUMP synthetase, EC 4.2.1.70
   alpha-D-Ribose 5-phosphate + uracil <-> H2O + Pseudouridine 5-phosphate  (cytosol)
   Genes: (g.23549.CDS.402 and unknown gene) or (g.23549.CDS.729 and g.23549.CDS.718 and unknown genes and g.23549.CDS.2746 and unknown gene)

Genes: 1051502.3.238_5.peg, 1051502.3.1886_4.peg, 1051502.3.1887_1.peg, 1051502.3.235_1.peg, 1051502.3.236_4.peg, 1051502.3.1409_19.peg, 1051502.3.233_9.peg, 1051502.3.234_8.peg, 1051502.3.237_6.peg, 1051502.3.232_14.peg, 1051502.3.231_13.peg, g.23549.CDS.2993, g.23549.CDS.402, g.23549.CDS.729, g.23549.CDS.718, g.23549.CDS.2746